Organism: Equus caballus

Receptors in cell-cell communication lists:
1. CD2 (T-cell surface antigen CD2): listed by ConnectomeDB2025; inferred from the human pair; PMID 12356317, 18287277
2. CD244: listed by ConnectomeDB2025; inferred from the human pair; PMID 15870174

Ligand: CD48